Organism: Sus scrofa

Receptors in cell-cell communication lists:
- [this ligand]: listed by ConnectomeDB2025; inferred from the human pair; PMID 10814828
- JAML: listed by ConnectomeDB2025; inferred from the human pair; PMID 15800062

Ligand: CXADR